Fatty acid activation in Caldicellulosiruptor saccharolyticus DSM 8903
Subsystem of EMBL GEMs Caldicellulosiruptor saccharolyticus DSM 8903, a genome-scale metabolic model of Caldicellulosiruptor saccharolyticus DSM 8903. It holds 3 reactions and 1 gene.
The model file names no subsystems; reactions are grouped by the subsystem or pathway that their identifiers have in BiGG, VMH, KEGG or MetaCyc, so a group may be only a fragment of its pathway.

1. Fatty acid  CoA ligase  hexadecanoate (FACOAL160), EC 6.2.1.3
   ATP + CoA + Hexadecanoate (n-C16:0) -> AMP + Palmitoyl-CoA (n-C16:0CoA) + Diphosphate  (cytosol)
   Genes: WP_011916494.1

2. Fatty acid  CoA ligase  hexadecenoate (FACOAL161)
   ATP + CoA + Hexadecenoate (n-C16:1) -> AMP + Hexadecenoyl-CoA (n-C16:1CoA) + Diphosphate  (cytosol)
   Genes: WP_011916494.1

3. Fatty acid  CoA ligase  octadecenoate (FACOAL181)
   ATP + CoA + Octadecenoate (n-C18:1) -> AMP + Octadecenoyl-CoA (n-C18:1CoA) + Diphosphate  (cytosol)
   Genes: WP_011916494.1